Organism: Boechera stricta
Source: PlantRegMap
Method: promoter motif matches that lie in conserved elements or pass the FunTFBS conservation filter

Targets with a functional binding site (FunTFBS) (12):
Bostr.2618s0038, Bostr.19424s1046, Bostr.0556s0718, Bostr.26675s0182, Bostr.26527s0033, Bostr.2983s0215, Bostr.0568s0494, Bostr.11568s0047, Bostr.11793s0056, Bostr.19424s0105, Bostr.3288s0034, Bostr.12659s0399

Targets with a motif in a conserved element (100):
Bostr.0556s0067, Bostr.0556s0125, Bostr.0556s0378, Bostr.0556s0513, Bostr.0568s0173, Bostr.0568s0332, Bostr.0568s0376, Bostr.0568s0565, Bostr.0597s0006, Bostr.0697s0019, Bostr.0697s0131, Bostr.10273s0172, Bostr.11793s0055, Bostr.11793s0081, Bostr.11793s0084, Bostr.13129s0209, Bostr.13129s0351, Bostr.13129s0414, Bostr.13129s0488, Bostr.13158s0087, Bostr.13158s0352, Bostr.14419s0051, Bostr.1460s0165, Bostr.15697s0031, Bostr.15697s0170,
Bostr.15697s0363, Bostr.15697s0364, Bostr.15774s0137, Bostr.18351s0019, Bostr.18351s0157, Bostr.18351s0339, Bostr.18351s0412, Bostr.18473s0006, Bostr.18473s0125, Bostr.19424s0382, Bostr.19424s0897, Bostr.19424s0945, Bostr.19424s0954, Bostr.19424s0998, Bostr.20055s0042, Bostr.20055s0075, Bostr.20055s0076, Bostr.20129s0352, Bostr.22252s0130, Bostr.22252s0193, Bostr.22252s0194, Bostr.23794s0135, Bostr.23794s0799, Bostr.23997s0009, Bostr.25219s0275,
Bostr.25463s0233, Bostr.25542s0026, Bostr.25542s0102, Bostr.25542s0170, Bostr.25542s0220, Bostr.2570s0028, Bostr.25993s0404, Bostr.2618s0063, Bostr.2618s0065, Bostr.26527s0343, Bostr.26527s0389, Bostr.26675s0435, Bostr.26833s0260, Bostr.26959s0022, Bostr.27895s0050, Bostr.27991s0019, Bostr.27991s0196, Bostr.28625s0062, Bostr.28625s0217, Bostr.28625s0239, Bostr.2902s0144, Bostr.2902s0331, Bostr.2983s0126, Bostr.30275s0090, Bostr.30275s0245,
Bostr.30275s0325, Bostr.30275s0377, Bostr.3288s0023, Bostr.3359s0059, Bostr.3359s0127, Bostr.3751s0003, Bostr.4824s0024, Bostr.4824s0072, Bostr.5325s0045, Bostr.5763s0013, Bostr.5763s0014, Bostr.6251s0072, Bostr.6864s0041, Bostr.7128s0109, Bostr.7305s0017, Bostr.7305s0046, Bostr.7867s0269, Bostr.7867s0428, Bostr.7867s0720, Bostr.7867s0934, Bostr.7867s1055, Bostr.7867s1101, Bostr.7903s0136, Bostr.7903s0143, Bostr.7903s0144

Regulon: Bostr.12302s0013 targets
